MapMan bin: 26 > 11 > 3 > 1 > 3
Species: Solanum tuberosum
Database: MapMan bin assignment (Mercator4 v7, UniTato)
Identifier: 26.11.3.1.3
Parent bin: External stimuli response > pathogen > defense mechanisms > systemic acquired resistance (SAR)

Genes assigned to this bin (3):
- Soltu.DM.06G005820
- Soltu.DM.03G013460
- Soltu.DM.11G022590
